One subsystem of AGORA2 Enterococcus faecalis ERR1203927, a genome-scale metabolic model of Enterococcus faecalis ERR1203927, version 2.01: 167 reactions and 117 genes.

1. Demand for ATP, Cytosolic
   ATP + Water -> ADP + proton + hydrogenphosphate  (cytosol)

2. DNA replication
   -> DNA replication  (cytosol)
   Genes: ERR1203927.contigs.RAST.CDS.728 and ERR1203927.contigs.RAST.CDS.462 and unknown gene and ERR1203927.contigs.RAST.CDS.2462 and ERR1203927.contigs.RAST.CDS.151 and (ERR1203927.contigs.RAST.CDS.153 or ERR1203927.contigs.RAST.CDS.408 or ERR1203927.contigs.RAST.CDS.2790) and ERR1203927.contigs.RAST.CDS.2433 and ERR1203927.contigs.RAST.CDS.147 and ERR1203927.contigs.RAST.CDS.2358 and unknown gene and ERR1203927.contigs.RAST.CDS.806 and ERR1203927.contigs.RAST.CDS.630 and ERR1203927.contigs.RAST.CDS.739 and ERR1203927.contigs.RAST.CDS.150 and (ERR1203927.contigs.RAST.CDS.2206 or ERR1203927.contigs.RAST.CDS.1266) and ERR1203927.contigs.RAST.CDS.838 and ERR1203927.contigs.RAST.CDS.727 and ERR1203927.contigs.RAST.CDS.1354 and ERR1203927.contigs.RAST.CDS.807 and ERR1203927.contigs.RAST.CDS.629 and ERR1203927.contigs.RAST.CDS.2669 and ERR1203927.contigs.RAST.CDS.146 and ERR1203927.contigs.RAST.CDS.2452

3. Protein biosynthesis
   -> Protein biosynthesis  (cytosol)
   Genes: ERR1203927.contigs.RAST.CDS.980 and ERR1203927.contigs.RAST.CDS.1087 and ERR1203927.contigs.RAST.CDS.956 and ERR1203927.contigs.RAST.CDS.343 and ERR1203927.contigs.RAST.CDS.1973 and (ERR1203927.contigs.RAST.CDS.2496 or ERR1203927.contigs.RAST.CDS.2753) and ERR1203927.contigs.RAST.CDS.2046 and ERR1203927.contigs.RAST.CDS.978 and ERR1203927.contigs.RAST.CDS.976 and ERR1203927.contigs.RAST.CDS.924 and ERR1203927.contigs.RAST.CDS.2698 and ERR1203927.contigs.RAST.CDS.1233 and ERR1203927.contigs.RAST.CDS.561 and ERR1203927.contigs.RAST.CDS.2388 and ERR1203927.contigs.RAST.CDS.969 and ERR1203927.contigs.RAST.CDS.964 and ERR1203927.contigs.RAST.CDS.967 and ERR1203927.contigs.RAST.CDS.1531 and ERR1203927.contigs.RAST.CDS.2648 and ERR1203927.contigs.RAST.CDS.2707 and ERR1203927.contigs.RAST.CDS.975 and ERR1203927.contigs.RAST.CDS.2738 and ERR1203927.contigs.RAST.CDS.2389 and ERR1203927.contigs.RAST.CDS.1085 and ERR1203927.contigs.RAST.CDS.566 and ERR1203927.contigs.RAST.CDS.627 and ERR1203927.contigs.RAST.CDS.983 and ERR1203927.contigs.RAST.CDS.1234 and ERR1203927.contigs.RAST.CDS.984 and ERR1203927.contigs.RAST.CDS.971 and ERR1203927.contigs.RAST.CDS.1177 and ERR1203927.contigs.RAST.CDS.625 and ERR1203927.contigs.RAST.CDS.154 and ERR1203927.contigs.RAST.CDS.1909 and ERR1203927.contigs.RAST.CDS.981 and ERR1203927.contigs.RAST.CDS.977 and ERR1203927.contigs.RAST.CDS.982 and ERR1203927.contigs.RAST.CDS.972 and ERR1203927.contigs.RAST.CDS.929 and (ERR1203927.contigs.RAST.CDS.1572 or ERR1203927.contigs.RAST.CDS.716) and ERR1203927.contigs.RAST.CDS.2672 and ERR1203927.contigs.RAST.CDS.1657 and ERR1203927.contigs.RAST.CDS.152 and ERR1203927.contigs.RAST.CDS.966 and ERR1203927.contigs.RAST.CDS.973 and ERR1203927.contigs.RAST.CDS.1175 and unknown gene and ERR1203927.contigs.RAST.CDS.2706 and ERR1203927.contigs.RAST.CDS.626 and ERR1203927.contigs.RAST.CDS.968 and ERR1203927.contigs.RAST.CDS.2713 and ERR1203927.contigs.RAST.CDS.2100 and ERR1203927.contigs.RAST.CDS.1141 and ERR1203927.contigs.RAST.CDS.990 and ERR1203927.contigs.RAST.CDS.464 and ERR1203927.contigs.RAST.CDS.974 and ERR1203927.contigs.RAST.CDS.2045 and ERR1203927.contigs.RAST.CDS.2308 and ERR1203927.contigs.RAST.CDS.1219 and ERR1203927.contigs.RAST.CDS.145 and (ERR1203927.contigs.RAST.CDS.1036 or ERR1203927.contigs.RAST.CDS.233) and (ERR1203927.contigs.RAST.CDS.324 or ERR1203927.contigs.RAST.CDS.230 or ERR1203927.contigs.RAST.CDS.2401) and ERR1203927.contigs.RAST.CDS.2458 and ERR1203927.contigs.RAST.CDS.886 and ERR1203927.contigs.RAST.CDS.960 and ERR1203927.contigs.RAST.CDS.471 and ERR1203927.contigs.RAST.CDS.989 and ERR1203927.contigs.RAST.CDS.2387 and (ERR1203927.contigs.RAST.CDS.970 or ERR1203927.contigs.RAST.CDS.323) and ERR1203927.contigs.RAST.CDS.958 and ERR1203927.contigs.RAST.CDS.228 and ERR1203927.contigs.RAST.CDS.344 and ERR1203927.contigs.RAST.CDS.156 and ERR1203927.contigs.RAST.CDS.965 and ERR1203927.contigs.RAST.CDS.979 and ERR1203927.contigs.RAST.CDS.959 and ERR1203927.contigs.RAST.CDS.1910

4. RNA transcription
   -> RNA transcription  (cytosol)
   Genes: ERR1203927.contigs.RAST.CDS.957 and ERR1203927.contigs.RAST.CDS.1355 and ERR1203927.contigs.RAST.CDS.2196 and ERR1203927.contigs.RAST.CDS.2123 and ERR1203927.contigs.RAST.CDS.2122 and unknown gene and ERR1203927.contigs.RAST.CDS.350 and ERR1203927.contigs.RAST.CDS.1972 and ERR1203927.contigs.RAST.CDS.746 and unknown gene and ERR1203927.contigs.RAST.CDS.144 and ERR1203927.contigs.RAST.CDS.349 and ERR1203927.contigs.RAST.CDS.2357

Boundary reactions, cytosol, leaves the system: 2-(Hydroxymethyl)phenol; 4-Hydroxy-benzyl alcohol; 5-deoxyribose; 5-Methylthio-D-ribose; glycolaldehyde; Hydroquinone; KDO(2)-lipid IV(A) with laurate; teichuronic acid (GlcA + GalNac, 45 repeating unit).

Boundary reactions, cytosol, both ways: 4,5-dihydroxy-2,3-pentanedione; Produced biomass; Peptidoglycan polymer (n-1 subunits).

Boundary reactions, extracellular space, both ways: 1,5-Diaminopentane; meso-2,6-Diaminoheptanedioate; 2-Oxobutanoate; 4-Aminobenzoate; 5-Methyltetrahydrofolate; Acetate; Acetaldehyde; N-acetyl-D-glucosamine; (R)-Acetoin; Adenine; Adenosine; Adenosylcobalamin; L-alanine; L-alanyl-L-aspartate; L-alanyl-L-glutamine; L-alanyl-L-glutamate; L-alanylglycine; L-alanyl-L-histidine; L-alanyl-L-leucine; L-alanyl-L-threonine; Allantoin; L-arabinose; Arbutin; L-arginine; Arsenobetaine; L-asparagine; L-aspartate; Biotin; calcium(2+); Cob(I)alamin; Cob(II)alamin; Cadmium; cellobiose; L-cysteinylglycine; Choline; Choline sulfate; Citrate; Chloride; Carbon dioxide; Co2+; L-Carnitine; cytosine; crotonobetaine; Cu2+; L-cysteine; 2-deoxy-D-ribose; Ethanolamine; Ethanol; Fe2+; Fe3+; Ferrichrome; Folate; Formate; D-Fructose; Fumarate; D-Galactose; galactitol; D-Glucosamine; gamma-butyrobetaine; D-glucose; D-gluconate; L-glutamine; L-glutamate; Glycine; Glycyl-L-asparagine; Glycyl-L-aspartate; glycine betaine; Glycerol; Gly-Cys; Glycyl-L-glutamine; Glycyl-L-glutamate; Glycylleucine; Glycyl-L-methionine; Glycylphenylalanine; Glycylproline; Glycyl-L-tyrosine; Guanine; proton; Water; Hydrogen sulfide; Hg2+; L-histidine; Hypoxanthine; L-isoleucine; potassium; Kestose (2 fru, 1 glc inulin-type fructo-oligosaccharide); Kestopentaose (4 fru, 1 glc inulin-type fructo-oligosaccharide); Kestotetraose (3 fru, 1 glc inulin-type fructo-oligosaccharide); D-lactate; L-lactate; Lactose; L-leucine; L-lysine; L-malate; Maltose; Maltohexaose; maltotriose; D-Mannose; D-Methionine; L-methionine; L-methionyl-L-alanine; L-methionine-R-sulfoxide; L-Methionine Sulfoxide; magnesium; Mn2+; D-Mannitol; Menaquinone 7; Menaquinone 8; Sodium; Nicotinate; Ammonium; Nitrite; Nitrate; O2; octadecanoate (n-C18:0); Ornithine; Lead; L-phenylalanine; Protoheme; hydrogenphosphate; (R)-Pantothenate; Diphosphate; L-proline; Putrescine; Pyridoxamine; Pyridoxal; Pyridoxine; Pyruvate; Ubiquinone-8; D-ribose; Riboflavin; Salicin; D-glucitol; L-serine; sulfate; Spermidine; Succinate; Sucrose; 5,6,7,8-Tetrahydrofolate; Thiamin; L-threonine; trimethylamine; Trimethylamine N-oxide; Trehalose; L-tryptophan; Tyramine; L-tyrosine; uracil; Urea; L-valine.

Boundary reactions, extracellular space, both ways: Xanthine; Zinc.

Subsystem: Exchange/demand reaction